Phosphatidylserine biosynthesis in Trichuris suis

Class: Phospholipid metabolism. Proteins placed by automatic annotation (unreviewed entries).

Member: L-serine-phosphatidylethanolamine phosphatidyltransferase (EC 2.7.8.29). Genes: M513_08560 (A0A085M065)
  a 1,2-diacyl-sn-glycero-3-phosphoethanolamine + L-serine = a 1,2-diacyl-sn-glycero-3-phospho-L-serine + ethanolamine [RHEA:27606]
